Pathway: Proteasome - Nocardia cyriacigeorgica
KEGG pathway ncy03050
Organism: Nocardia cyriacigeorgica (Prokaryotes > Bacteria > Actinomycetota > Nocardia)
Genes are placed on KEGG's reference pathway by orthology. The organism may not use every step.
Class: Genetic Information Processing > Folding, sorting and degradation

The proteasome is a protein-destroying apparatus involved in many essential cellular functions, such as regulation of cell cycle, cell differentiation, signal transduction pathways, antigen processing for appropriate immune responses, stress signaling, inflammatory responses, and apoptosis. It is capable of degrading a variety of cellular proteins in a rapid and timely fashion and most substrate proteins are modified by ubiquitin before their degradation by the proteasome. The proteasome is a large protein complex consisting of a proteolytic core called the 20S particle and ancillary factors that regulate its activity in various ways. The most common form is the 26S proteasome containing one 20S core particle and two 19S regulatory particles that enable the proteasome to degrade ubiquitinated proteins by an ATP-dependent mechanism. Another form is the immunoproteasome containing two 11S regulatory particles, PA28 alpha and PA28 beta, which are induced by interferon gamma under the conditions of intensified immune response. Other regulatory particles include PA28 gamma and PA200. Although PA28 gamma also belongs to a family of activators of the 20S proteasome, it is localized within the nucleus and forms a homoheptamer. PA28 gamma has been implicated in the regulation of cell cycle progression and apoptosis. PA200 has been identified as a large nuclear protein that stimulates proteasomal hydrolysis of peptides.

Genes:
NOCYR_3357: putative proteasome-activating nucleotidase [K13527]
prcA (NOCYR_3336): proteasome (alpha subunit) PrcA [K03432; EC 3.4.25.1]
prcB (NOCYR_3337): proteasome (beta subunit) PrcB [K03433; EC 3.4.25.1]
